Pyridoxine 5'-phosphate biosynthesis in Pontixanthobacter rizhaonensis

Class: Cofactor biosynthesis. Proteins placed by automatic annotation (unreviewed entries).

Sub-pathway: pyridoxine 5'-phosphate from D-erythrose 4-phosphate
Step 4 of 5: 4-hydroxythreonine-4-phosphate dehydrogenase (EC 1.1.1.262). Genes: pdxA (HKD42_07555, A0A848QH14)
  4-(phosphooxy)-L-threonine + NAD(+) = 3-amino-2-oxopropyl phosphate + CO2 + NADH [RHEA:32275]
Step 5 of 5: pyridoxine 5'-phosphate synthase (EC 2.6.99.2). Genes: pdxJ (HKD42_02705, A0A848QJL3)
  3-amino-2-oxopropyl phosphate + 1-deoxy-D-xylulose 5-phosphate = pyridoxine 5'-phosphate + phosphate + 2 H2O + H(+) [RHEA:15265]
